A KEGG organism pathway
Organism: Minwuia sp. contig_746 (Prokaryotes > Bacteria > Alphaproteobacteria > Minwuia)
Projected from a reference pathway through KEGG orthologs, so not all of it need apply to this organism.
Only part of this genome's gene assignments is listed here.

Genes
rpoB (ACMVY4_00675): DNA-directed RNA polymerase subunit beta [K03043; EC 2.7.7.6]
rpoC (ACMVY4_00670): DNA-directed RNA polymerase subunit beta' [K03046; EC 2.7.7.6]

Name of this pathway: RNA polymerase - Minwuia sp. contig_746
KEGG pathway minw03020
Class: Genetic Information Processing > Transcription
